Signalling family: GAS signalling
Organism: Danio rerio
Source: CellChatDB

Ligand -> receptor pairs (+ joins subunits):
gas6 -> mertka (secreted signaling; PMID 27801848)
gas6 -> tyro3 (secreted signaling; PMID 27801848)

Ligand-side genes: gas6
Receptor genes: mertka; tyro3 (Tyrosine-protein kinase receptor TYRO3)